Organism: Populus trichocarpa
Source: PlantGSEA

Genes (1):
Potri.012G075100

Gene list: KEGG_PHOSPHATIDYLINOSITOL_3-KINASE
phosphatidylinositol 3-kinase
